Pathway: Homologous recombination - Streptomyces glycanivorans
KEGG pathway sgly03440
Organism: Streptomyces glycanivorans (Prokaryotes > Bacteria > Actinomycetota > Streptomyces)
Derived from the reference map by orthology, which does not show that the pathway is active here.
Only part of this genome's gene assignments is listed here.
Class: Genetic Information Processing > Replication and repair

Homologous recombination (HR) is essential for the accurate repair of DNA double-strand breaks (DSBs), potentially lethal lesions. HR takes place in the late S-G2 phase of the cell cycle and involves the generation of a single-stranded region of DNA, followed by strand invasion, formation of a Holliday junction, DNA synthesis using the intact strand as a template, branch migration and resolution. It is investigated that RecA/Rad51 family proteins play a central role. The breast cancer susceptibility protein Brca2 and the RecQ helicase BLM (Bloom syndrome mutated) are tumor suppressors that maintain genome integrity, at least in part, through HR.

Genes
ruvC (P8A20_31125): crossover junction endodeoxyribonuclease RuvC [K01159; EC 3.1.21.10]
dnaG (P8A20_24725): DNA primase [K02316; EC 2.7.7.101]
polA (P8A20_27760): DNA polymerase I [K02335; EC 2.7.7.7]
dnaE (P8A20_27390): DNA polymerase III subunit alpha [K02337; EC 2.7.7.7]
holA (P8A20_24410): DNA polymerase III subunit delta [K02340; EC 2.7.7.7]
P8A20_16930: exonuclease domain-containing protein [K02342; EC 2.7.7.7]
P8A20_23770: single-stranded DNA-binding protein [K03111]
P8A20_32275: exonuclease SbcCD subunit D [K03547]
ruvB (P8A20_31135): holliday junction DNA helicase RuvB [K03551; EC 5.6.2.4]
recA (P8A20_09270): recombination protein RecA [K03553]
recX (P8A20_09265): regulatory protein [K03565]
recO (P8A20_24565): DNA repair protein RecO (recombination protein O) [K03584]
recF (P8A20_18170): DNA replication and repair protein RecF [K03629]
recN (P8A20_28945): DNA repair protein RecN (Recombination protein N) [K03631]
recG (P8A20_10050): ATP-dependent DNA helicase RecG [K03655; EC 5.6.2.4]
pcrA (P8A20_13920): DNA helicase PcrA [K03657; EC 5.6.2.4]
